A KEGG organism pathway
Organism: Staphylococcus taiwanensis (Prokaryotes > Bacteria > Bacilli > Staphylococcus)
Projected from a reference pathway through KEGG orthologs, so not all of it need apply to this organism.

Reaction sequence 1
1. trans,trans-Farnesyl diphosphate => Presqualene diphosphate. 2 trans,trans-Farnesyl diphosphate <=> Diphosphate + Presqualene diphosphate (R00702, EC 2.5.1.96). Catalysed by 4,4'-diapophytoene synthase: HYI43_02290.
2. Presqualene diphosphate => 4,4'-Diapophytoene. Presqualene diphosphate <=> 4,4'-Diapophytoene + Diphosphate (R09793, EC 2.5.1.96). Catalysed by 4,4'-diapophytoene synthase: HYI43_02290.
3. 4,4'-Diapophytoene => 4,4'-Diaponeurosporene. 4,4'-Diapophytoene + 3 FAD <=> 4,4'-Diaponeurosporene + 3 FADH2 (R07653, EC 1.3.8.2). Catalysed by 4,4'-diapophytoene desaturase: crtI (HYI43_02295).
4. 4,4'-Diaponeurosporene => 4,4'-Diaponeurosporen-4-al. 4,4'-Diaponeurosporene + 2 Reduced acceptor + 2 Oxygen <=> 4,4'-Diaponeurosporen-4-al + 2 Acceptor + 3 H2O (R09727, EC 1.14.99.44). Catalysed by diapolycopene oxygenase: HYI43_02280.
5. 4,4'-Diaponeurosporen-4-al => 4,4'-Diaponeurosporenic acid. 4,4'-Diaponeurosporen-4-al + Reduced acceptor + Oxygen <=> 4,4'-Diaponeurosporenic acid + Acceptor + H2O (R09728, EC 1.2.99.-). Catalysed by 4,4'-diapolycopenoate synthase / 4,4'-diaponeurosporenal dehydrogenase: HYI43_04865; diapolycopene oxygenase: HYI43_02280.
6. 4,4'-Diaponeurosporenic acid <=> Glucosyl-4,4'-diaponeurosporenoate (R07655, EC 2.4.1.-). Catalysed by 4,4'-diaponeurosporenoate glycosyltransferase: HYI43_02285.
7. Glucosyl-4,4'-diaponeurosporenoate <=> Staphyloxanthin (R07656, EC 2.3.1.-). Catalysed by glycosyl-4,4'-diaponeurosporenoate acyltransferase: HYI43_02275.

Further reactions
- 4,4'-Diaponeurosporene => 4,4'-Diaponeurosporenic acid. 4,4'-Diaponeurosporene + 3 Reduced acceptor + 3 Oxygen <=> 4,4'-Diaponeurosporenic acid + 3 Acceptor + 4 H2O (R07654). Catalysed by diapolycopene oxygenase: HYI43_02280.
- 4,4'-Diaponeurosporene => 4,4'-Diapolycopene. 4,4'-Diaponeurosporene + FAD <=> 4,4'-Diapolycopene + FADH2 (R09746, EC 1.3.8.2). Catalysed by 4,4'-diapophytoene desaturase: crtI.
- 4,4'-Diapolycopene => 4,4'-Diapolycopenedial. 4,4'-Diapolycopene + 4 Reduced acceptor + 4 Oxygen <=> 4,4'-Diapolycopenedial + 4 Acceptor + 6 H2O (R09671, EC 1.14.99.44). Catalysed by diapolycopene oxygenase: HYI43_02280.
- 4,4'-Diapolycopenedial => 4,4'-Diapolycopene-4,4'-dioate. 4,4'-Diapolycopenedial + 2 H2O + 2 Acceptor <=> 4,4'-Diapolycopene-4,4'-dioate + 2 Reduced acceptor (R11914, EC 1.2.99.10). Catalysed by 4,4'-diapolycopenoate synthase / 4,4'-diaponeurosporenal dehydrogenase: HYI43_04865.

Name of this pathway: Carotenoid biosynthesis - Staphylococcus taiwanensis
KEGG pathway stas00906
Class: Metabolism > Metabolism of terpenoids and polyketides

Modules complete in this genome
- Staphyloxanthin biosynthesis, bacteria, farnesyl-PP => staphyloxanthin (M01038)
